A KEGG organism pathway
Organism: Paludihabitans sp. MB14-C6 (Prokaryotes > Bacteria > Clostridia > Paludihabitans)
Projected from a reference pathway through KEGG orthologs, so not all of it need apply to this organism.

## Reaction sequence 1
Step 1: L-Aspartate => Iminoaspartate. L-Aspartate + Oxygen <=> Iminoaspartate + Hydrogen peroxide (R00481, EC 1.4.3.16). Catalysed by L-aspartate oxidase: RBG61_05575.
Step 2: Iminoaspartate => Quinolinate. Quinolinate + 2 H2O + Orthophosphate <=> Iminoaspartate + Glycerone phosphate (R04292, EC 2.5.1.72). Catalysed by quinolinate synthase: nadA (RBG61_04090), nadA (RBG61_00850).
Step 3: Quinolinate => Nicotinate D-ribonucleotide. Nicotinate D-ribonucleotide + Diphosphate + CO2 <=> Quinolinate + 5-Phospho-alpha-D-ribose 1-diphosphate (R03348, EC 2.4.2.19). Catalysed by nicotinate-nucleotide pyrophosphorylase (carboxylating): nadC (RBG61_05585).
Step 4: Nicotinate D-ribonucleotide <=> Deamino-NAD+. ATP + Nicotinate D-ribonucleotide <=> Diphosphate + Deamino-NAD+ (R03005, EC 2.7.7.18). Catalysed by nicotinate-nucleotide adenylyltransferase: nadD (RBG61_03150).
Step 5: Deamino-NAD+ => NAD+. ATP + Deamino-NAD+ + Ammonia <=> AMP + Diphosphate + NAD+ (R00189, EC 6.3.1.5). Catalysed by NAD+ synthase: nadE (RBG61_11030), nadE (RBG61_00775).

## Further reactions
* Nicotinate D-ribonucleotide <=> Nicotinate. Nicotinate D-ribonucleotide + Diphosphate + ADP + Orthophosphate <=> Nicotinate + 5-Phospho-alpha-D-ribose 1-diphosphate + ATP + H2O + H+ (R01724, EC 6.3.4.21). Catalysed by nicotinate phosphoribosyltransferase: RBG61_04260.
* Nicotinate D-ribonucleoside <=> Nicotinate. Nicotinate D-ribonucleoside + Orthophosphate <=> Nicotinate + alpha-D-Ribose 1-phosphate + H+ (R02295, EC 2.4.2.1). Catalysed by purine-nucleoside phosphorylase: deoD (RBG61_04400).
* Deamino-NAD+ => Nicotinate D-ribonucleotide. Deamino-NAD+ + H2O <=> AMP + Nicotinate D-ribonucleotide (R03004, EC 3.6.1.9). Catalysed by nucleoside triphosphate diphosphatase: mazG (RBG61_03080).
* NAD+ => Nicotinamide D-ribonucleotide. NAD+ + H2O <=> AMP + Nicotinamide D-ribonucleotide (R00103, EC 3.6.1.9). Catalysed by nucleoside triphosphate diphosphatase: mazG.
* Nicotinamide D-ribonucleotide <=> NAD+. ATP + Nicotinamide D-ribonucleotide <=> Diphosphate + NAD+ (R00137, EC 2.7.7.18). Catalysed by nicotinate-nucleotide adenylyltransferase: nadD.
* NAD+ => NADP+. ATP + NAD+ <=> ADP + NADP+ (R00104, EC 2.7.1.23). Catalysed by NAD+ kinase: RBG61_13765.
* Nicotinamide-beta-riboside <=> Nicotinamide. Nicotinamide-beta-riboside + Orthophosphate <=> Nicotinamide + alpha-D-Ribose 1-phosphate (R02294, EC 2.4.2.1). Catalysed by purine-nucleoside phosphorylase: deoD.

This pathway is Nicotinate and nicotinamide metabolism - Paludihabitans sp. MB14-C6.
KEGG pathway palm00760
Class: Metabolism > Metabolism of cofactors and vitamins

## Modules complete in this genome
* NAD biosynthesis, aspartate => quinolinate => NAD (M00115)
